L-lysine biosynthesis via DAP pathway in Moraxella catarrhalis

Class: Amino-acid biosynthesis. Proteins placed by automatic annotation (unreviewed entries).

Sub-pathway: (S)-tetrahydrodipicolinate from L-aspartate
Step 1 of 4: aspartate kinase (EC 2.7.2.4). Genes: AO384_0964 (A0A198UTC9), EJK53_0621 (A0A3A9LZD6)
  L-aspartate + ATP = 4-phospho-L-aspartate + ADP [RHEA:23776]
Step 2 of 4: aspartate-semialdehyde dehydrogenase (EC 1.2.1.11). Genes: AO384_1569 (A0A198UG23)
  L-aspartate 4-semialdehyde + phosphate + NADP(+) = 4-phospho-L-aspartate + NADPH + H(+) [RHEA:24284]
Step 3 of 4: 4-hydroxy-tetrahydrodipicolinate synthase (EC 4.3.3.7). Genes: dapA (AO384_0958, A0A198UJK1), dapA (AO384_0757, A0A198UKW9), dapA (EJK53_0248, A0A3A9QKA9)
  L-aspartate 4-semialdehyde + pyruvate = (2S,4S)-4-hydroxy-2,3,4,5-tetrahydrodipicolinate + H2O + H(+) [RHEA:34171]
Step 4 of 4: 4-hydroxy-tetrahydrodipicolinate reductase (EC 1.17.1.8). Genes: dapB (AO384_0818, A0A198UN38)
  (S)-2,3,4,5-tetrahydrodipicolinate + NADP(+) + H2O = (2S,4S)-4-hydroxy-2,3,4,5-tetrahydrodipicolinate + NADPH + H(+) [RHEA:35331]
  (S)-2,3,4,5-tetrahydrodipicolinate + NAD(+) + H2O = (2S,4S)-4-hydroxy-2,3,4,5-tetrahydrodipicolinate + NADH + H(+) [RHEA:35323]

Sub-pathway: LL-2,6-diaminopimelate from (S)-tetrahydrodipicolinate (succinylase route)
Step 1 of 3: 2,3,4,5-tetrahydropyridine-2,6-dicarboxylate N-succinyltransferase (EC 2.3.1.117). Genes: dapD (AO384_2203, A0A198UG31)
  (S)-2,3,4,5-tetrahydrodipicolinate + succinyl-CoA + H2O = (S)-2-succinylamino-6-oxoheptanedioate + CoA [RHEA:17325]
Step 3 of 3: succinyl-diaminopimelate desuccinylase (EC 3.5.1.18). Genes: dapE (AO384_1161, A0A198UH74)
  N-succinyl-(2S,6S)-2,6-diaminopimelate + H2O = (2S,6S)-2,6-diaminopimelate + succinate [RHEA:22608]

Sub-pathway: DL-2,6-diaminopimelate from LL-2,6-diaminopimelate
Step 1 of 1: diaminopimelate epimerase (EC 5.1.1.7). Genes: dapF (AO384_1683, A0A198UFN9)
  (2S,6S)-2,6-diaminopimelate = meso-2,6-diaminopimelate [RHEA:15393]

Sub-pathway: L-lysine from DL-2,6-diaminopimelate
Step 1 of 1: diaminopimelate decarboxylase (EC 4.1.1.20). Genes: lysA (AO384_1682, A0A198UFE2), lysA (EJK53_1811, A0A3A9PIJ8)
  meso-2,6-diaminopimelate + H(+) = L-lysine + CO2 [RHEA:15101]
